Oxidative phosphorylation in Strongyloides ratti

Class: Energy metabolism. Proteins placed by automatic annotation (unreviewed entries).

Member: cytochrome-c oxidase (EC 7.1.1.9). Genes: SRAE_2000504350 (A0A7I5U2H2), A0A7I5WG78
  4 Fe(II)-[cytochrome c] + O2 + 8 H(+)(in) = 4 Fe(III)-[cytochrome c] + 2 H2O + 4 H(+)(out) [RHEA:11436]
Other members. Genes: SRAE_2000113000 (A0A090L9N2), SRAE_2000064200 (A0A090LCW3), SRAE_2000087900 (A0A090MXX8)
